Tyrosine, Tryptophan, and Phenylalanine Metabolism in Bacillus horneckiae FJAT 2351
Subsystem of EMBL GEMs Bacillus horneckiae FJAT 2351, a genome-scale metabolic model of Bacillus horneckiae FJAT 2351. It holds 14 reactions and 13 genes.
The model file names no subsystems; reactions are grouped by the subsystem or pathway that their identifiers have in BiGG, VMH, KEGG or MetaCyc, so a group may be only a fragment of its pathway.

reaction | equation | compartment | EC | gene rule | PMID
DDPA: 3-deoxy-D-arabino-heptulosonate 7-phosphate synthetase | D-Erythrose 4-phosphate + H2O + Phosphoenolpyruvate -> 2-Dehydro-3-deoxy-D-arabino-heptonate 7-phosphate + Phosphate | cytosol | 2.5.1.54 | WP_066396849.1 | -
DHQS: 3-dehydroquinate synthase | 2-Dehydro-3-deoxy-D-arabino-heptonate 7-phosphate -> 3-Dehydroquinate + Phosphate | cytosol | 4.2.3.4 | WP_066395473.1 | -
DHQTi: 3-dehydroquinate dehydratase, irreversible | 3-Dehydroquinate -> 3-Dehydroshikimate + H2O | cytosol | 4.2.1.10 | WP_066395859.1 | -
SHK3Dr: Shikimate dehydrogenase | 3-Dehydroshikimate + H+ + NADPH <-> NADP+ + Shikimate | cytosol | 1.1.1.282 | WP_066396130.1 | -
SHKK: Shikimate kinase | ATP + Shikimate -> ADP + H+ + Shikimate 5-phosphate | cytosol | 2.7.1.71 | WP_066395901.1 | -
PSCVT: 3-phosphoshikimate 1-carboxyvinyltransferase | Phosphoenolpyruvate + Shikimate 5-phosphate <-> 5-O-(1-Carboxyvinyl)-3-phosphoshikimate + Phosphate | cytosol | 2.5.1.19 | WP_066395457.1 | -
CHORS: Chorismate synthase | 5-O-(1-Carboxyvinyl)-3-phosphoshikimate -> Chorismate + Phosphate | cytosol | 4.2.3.5 | WP_066395476.1 | -
CHORM: Chorismate mutase | Chorismate -> Prephenate | cytosol | 5.4.99.5 | WP_066395470.1 or WP_066396352.1 or WP_066396849.1 | -
PPND: Prephenate dehydrogenase | NAD+ + Prephenate -> 3-(4-Hydroxyphenyl)pyruvate + CO2 + NADH | cytosol | 1.3.1.12 | WP_066395460.1 | -
TYRTA: Tyrosine transaminase | 2-Oxoglutarate + L-Tyrosine <-> 3-(4-Hydroxyphenyl)pyruvate + L-Glutamate | cytosol | 2.6.1.1, 2.6.1.5, 2.6.1.57 | WP_066395467.1 or WP_066397017.1 | -
PHETA1: Phenylalanine transaminase | 2-Oxoglutarate + L-Phenylalanine <-> L-Glutamate + Phenylpyruvate | cytosol | 2.6.1.9 | WP_066395467.1 or WP_066397017.1 | -
IOR2b: Indolepyruvate ferredoxin oxidoreductase (phenylpyvurate) | CoA + Phenylpyruvate + Ferredoxin (oxidized form 4:2) <-> CO2 + H+ + Phenylacetyl-CoA + Ferredoxin (reduced form 4:2) | cytosol | - | - | -
PPNDH: Prephenate dehydratase | H+ + Prephenate -> CO2 + H2O + Phenylpyruvate | cytosol | 4.2.1.91 | WP_066396350.1 | -
INDPYRD: Indole 3 pyruvate decarboxylase | H+ + Indolepyruvate <-> CO2 + Indole 3 acetaldehyde | cytosol | 4.1.1.74 | - | -

Genes: WP_066395470.1, WP_066396352.1, WP_066396849.1, WP_066395476.1, WP_066395473.1, WP_066395859.1, WP_066395467.1, WP_066397017.1, WP_066395460.1, WP_066396350.1, WP_066395457.1, WP_066396130.1, WP_066395901.1